Organism: Setaria viridis
Source: MapMan bin assignment (PLAZA 5.0)

Genes assigned to this bin (1):
- LOC117864340 (DNA mismatch repair protein MSH1, mitochondrial)

MapMan bin: Cell cycle organisation > organellar DNA replication > genome stability maintenance > regulatory factor (MSH1)
Identifier: 13.5.8.5
Parent bin: Cell cycle organisation > organellar DNA replication > genome stability maintenance
